One subsystem of AGORA2 Klebsiella oxytoca ICU1 2b, a genome-scale metabolic model of Klebsiella oxytoca ICU1 2b, version 2.01: 15 reactions and 18 genes.
Reactions are grouped by the subsystem they have in other AGORA2 strains.

1. 5aizc decarboxylase, EC 4.1.1.21
   5-amino-1-(5-phospho-D-ribosyl)imidazole-4-carboxylate + proton -> 5-amino-1-(5-phospho-D-ribosyl)imidazole + Carbon dioxide  (cytoplasm)
   Genes: (Klebsiella_oxytoca_ICU1_2b__.RAST.CDS.1180 and Klebsiella_oxytoca_ICU1_2b__.RAST.CDS.1181) or Klebsiella_oxytoca_ICU1_2b__.RAST.CDS.1180 or Klebsiella_oxytoca_ICU1_2b__.RAST.CDS.1181
   MetaNetX MNXR81638

2. Adenosine Deaminase, EC 3.5.4.4
   Adenosine + Water + proton -> Inosine + Ammonium  (cytoplasm)
   Genes: Klebsiella_oxytoca_ICU1_2b__.RAST.CDS.2408
   Rhea 24411; KEGG R01560; MetaNetX MNXR95432

3. Purine-Nucleoside Phosphorylase (Inosine), EC 2.4.2.1, 2.4.2.15
   Inosine + hydrogenphosphate <-> Hypoxanthine + alpha-D-Ribose 1-phosphate  (cytoplasm)
   Genes: Klebsiella_oxytoca_ICU1_2b__.RAST.CDS.1268 or Klebsiella_oxytoca_ICU1_2b__.RAST.CDS.370 or Klebsiella_oxytoca_ICU1_2b__.RAST.CDS.3431 or Klebsiella_oxytoca_ICU1_2b__.RAST.CDS.672
   Rhea 27649; KEGG R01863; MetaNetX MNXR103347

4. Purine-Nucleoside Phosphorylase (Deoxyinosine), EC 2.4.2.1, 2.4.2.4
   Deoxyinosine + hydrogenphosphate <-> 2-Deoxy-D-ribose 1-phosphate + Hypoxanthine  (cytoplasm)
   Genes: Klebsiella_oxytoca_ICU1_2b__.RAST.CDS.3431 or Klebsiella_oxytoca_ICU1_2b__.RAST.CDS.1268 or Klebsiella_oxytoca_ICU1_2b__.RAST.CDS.370 or Klebsiella_oxytoca_ICU1_2b__.RAST.CDS.672
   Rhea 27753; KEGG R02748; MetaNetX MNXR103348

5. Purine-Nucleoside Phosphorylase (Deoxyadenosine), EC 2.4.2.1
   2-deoxyadenosine + hydrogenphosphate <-> 2-Deoxy-D-ribose 1-phosphate + Adenine  (cytoplasm)
   Genes: Klebsiella_oxytoca_ICU1_2b__.RAST.CDS.1268 or Klebsiella_oxytoca_ICU1_2b__.RAST.CDS.370 or Klebsiella_oxytoca_ICU1_2b__.RAST.CDS.3431 or Klebsiella_oxytoca_ICU1_2b__.RAST.CDS.672
   Rhea 27745; KEGG R02557; MetaNetX MNXR103344

6. Purine-Nucleoside Phosphorylase (Deoxyguanosine), EC 2.4.2.1, 2.4.2.4
   Deoxyguanosine + hydrogenphosphate <-> 2-Deoxy-D-ribose 1-phosphate + Guanine  (cytoplasm)
   Genes: Klebsiella_oxytoca_ICU1_2b__.RAST.CDS.3431 or Klebsiella_oxytoca_ICU1_2b__.RAST.CDS.1268 or Klebsiella_oxytoca_ICU1_2b__.RAST.CDS.370 or Klebsiella_oxytoca_ICU1_2b__.RAST.CDS.672
   Rhea 27741; KEGG R01969; MetaNetX MNXR103346

7. Guanine Deaminase, EC 3.5.4.3
   Guanine + Water + proton -> Ammonium + Xanthine  (cytoplasm)
   Genes: Klebsiella_oxytoca_ICU1_2b__.RAST.CDS.1936
   Rhea 14668; KEGG R01676; MetaNetX MNXR100464

8. Xanthine phosphoribosyltransferase, reversible, EC 2.4.2.22, 2.4.2.8
   Diphosphate + Xanthosine 5-phosphate <-> 5-Phospho-alpha-D-ribose 1-diphosphate + Xanthine  (cytoplasm)
   Genes: Klebsiella_oxytoca_ICU1_2b__.RAST.CDS.3681 or Klebsiella_oxytoca_ICU1_2b__.RAST.CDS.868
   MetaNetX MNXR70076

9. Xanthine:NAD+ Oxidoreductase, EC 1.17.1.4
   Water + Nicotinamide adenine dinucleotide + Xanthine -> proton + Nicotinamide adenine dinucleotide - reduced + Urate  (cytoplasm)
   Genes: unknown gene and Klebsiella_oxytoca_ICU1_2b__.RAST.CDS.2670 and Klebsiella_oxytoca_ICU1_2b__.RAST.CDS.2671
   MetaNetX MNXR5348

10. Purine-Nucleoside Phosphorylase (Guanosine), EC 2.4.2.1, 2.4.2.15
   Guanosine + hydrogenphosphate <-> Guanine + alpha-D-Ribose 1-phosphate  (cytoplasm)
   Genes: Klebsiella_oxytoca_ICU1_2b__.RAST.CDS.370 or Klebsiella_oxytoca_ICU1_2b__.RAST.CDS.1268 or Klebsiella_oxytoca_ICU1_2b__.RAST.CDS.3431 or Klebsiella_oxytoca_ICU1_2b__.RAST.CDS.672
   Rhea 13236; KEGG R02147; MetaNetX MNXR103345

11. adenosine hydrolase, EC 3.2.2.8
   Adenosine + Water -> Adenine + D-ribose  (cytoplasm)
   Genes: Klebsiella_oxytoca_ICU1_2b__.RAST.CDS.188 or Klebsiella_oxytoca_ICU1_2b__.RAST.CDS.3489
   MetaNetX MNXR68287

12. allantoinase, EC 3.5.2.5
   Allantoin + Water -> allantoate + proton  (cytoplasm)
   Genes: Klebsiella_oxytoca_ICU1_2b__.RAST.CDS.1170
   MetaNetX MNXR81659

13. 5-Nucleotidase (IMP), EC 3.1.3.5, 3.1.3.99
   Water + IMP -> Inosine + hydrogenphosphate  (cytoplasm)
   Genes: Klebsiella_oxytoca_ICU1_2b__.RAST.CDS.5584 or Klebsiella_oxytoca_ICU1_2b__.RAST.CDS.1144
   Rhea 27721; KEGG R01126; MetaNetX MNXR102030

14. ureidoglycolate dehydrogenase, EC 1.1.1.154
   Nicotinamide adenine dinucleotide + (-)-Ureidoglycolate -> proton + Nicotinamide adenine dinucleotide - reduced + Oxalureate  (cytoplasm)
   Genes: Klebsiella_oxytoca_ICU1_2b__.RAST.CDS.1175
   MetaNetX MNXR5296

15. (S)-urdglyc[c]:nad[c]P+ oxidoreductase, EC 1.1.1.154
   Nicotinamide adenine dinucleotide phosphate + (-)-Ureidoglycolate <-> proton + Nicotinamide adenine dinucleotide phosphate - reduced + Oxalureate  (cytoplasm)
   Genes: Klebsiella_oxytoca_ICU1_2b__.RAST.CDS.1175
   MetaNetX MNXR6856

Subsystem: Purine catabolism